L-lysine degradation via saccharopine pathway in Bordetella trematum

Class: Amino-acid degradation. Proteins placed by automatic annotation (unreviewed entries).

Sub-pathway: glutaryl-CoA from L-lysine
Step 6 of 6: dihydrolipoyllysine-residue succinyltransferase (EC 2.3.1.61). Genes: odhB (SAMEA3906487_02682, A0A157S083)
  N(6)-[(R)-dihydrolipoyl]-L-lysyl-[protein] + succinyl-CoA = N(6)-[(R)-S(8)-succinyldihydrolipoyl]-L-lysyl-[protein] + CoA [RHEA:15213]
